Pyrimidine metabolism - Thermotoga petrophila RKU-10
KEGG pathway tnp00240
Organism: Thermotoga petrophila RKU-10 (Prokaryotes > Bacteria > Thermotogota > Thermotoga)
The steps and any description are KEGG's general ones. This genome's genes are matched to them by orthology.
Class: Metabolism > Nucleotide metabolism

De novo pyrimidine biosynthesis, glutamine (+ PRPP) => UMP (module M00051, complete in this genome):
1) L-Glutamine => Carbamoyl phosphate. 2 ATP + L-Glutamine + HCO3- + H2O <=> 2 ADP + Orthophosphate + L-Glutamate + Carbamoyl phosphate (R00575, EC 6.3.5.5). Catalysed by carbamoyl-phosphate synthase large subunit: Tnap_0337; carbamoyl-phosphate synthase small subunit: Tnap_0338.
2) Carbamoyl phosphate => N-Carbamoyl-L-aspartate. Carbamoyl phosphate + L-Aspartate <=> Orthophosphate + N-Carbamoyl-L-aspartate (R01397, EC 2.1.3.2). Catalysed by aspartate carbamoyltransferase: Tnap_1164.
3) N-Carbamoyl-L-aspartate <=> (S)-Dihydroorotate. (S)-Dihydroorotate + H2O <=> N-Carbamoyl-L-aspartate (R01993, EC 3.5.2.3). Catalysed by dihydroorotase: Tnap_0971.
4) (S)-Dihydroorotate <=> Orotate. (S)-Dihydroorotate + NAD+ <=> Orotate + H+ + NADH (R01869, EC 1.3.1.14). Catalysed by dihydroorotate dehydrogenase electron transfer subunit: Tnap_0970; dihydroorotate dehydrogenase (NAD+) catalytic subunit: Tnap_0969.
5) Orotate + 5-Phospho-alpha-D-ribose 1-diphosphate <=> Orotidine 5'-phosphate. Orotidine 5'-phosphate + Diphosphate <=> Orotate + 5-Phospho-alpha-D-ribose 1-diphosphate (R01870, EC 2.4.2.10). Catalysed by orotate phosphoribosyltransferase: Tnap_0967.
6) Orotidine 5'-phosphate => UMP. Orotidine 5'-phosphate <=> UMP + CO2 (R00965, EC 4.1.1.23). Catalysed by orotidine-5'-phosphate decarboxylase: Tnap_0968.

Pyrimidine ribonucleotide biosynthesis, UMP => UDP/UTP,CDP/CTP (module M00052, partly present):
1) UMP <=> UDP. ATP + UMP <=> ADP + UDP (R00158, EC 2.7.4.22). Catalysed by uridylate kinase: Tnap_1203.
2) UDP <=> UTP. Reaction R00156. No gene is listed for this step.
3) UTP => CTP. ATP + UTP + Ammonia <=> ADP + Orthophosphate + CTP (R00571, EC 6.3.4.2). Catalysed by CTP synthase: Tnap_0126. Alternatively: ATP + UTP + L-Glutamine + H2O <=> ADP + Orthophosphate + CTP + L-Glutamate (R00573, EC 6.3.4.2). Catalysed by CTP synthase: Tnap_0126.
4) CTP <=> CDP. Reaction R00570. No gene is listed for this step.

Further reactions:
* UDP => dUDP. dUDP + Thioredoxin disulfide + H2O <=> Thioredoxin + UDP (R02018, EC 1.17.4.1). Catalysed by ribonucleoside-diphosphate reductase alpha chain: Tnap_0748.
* dUMP => dTMP. 5,10-Methylenetetrahydrofolate + dUMP + NADPH + H+ <=> Tetrahydrofolate + dTMP + NADP+ (R06613, EC 2.1.1.148). Catalysed by thymidylate synthase (FAD): Tnap_0231.
* dTMP => dTDP. ATP + dTMP <=> ADP + dTDP (R02094, EC 2.7.4.9). Catalysed by dTMP kinase: Tnap_1666.
* Uracil => UMP. UMP + Diphosphate <=> Uracil + 5-Phospho-alpha-D-ribose 1-diphosphate (R00966, EC 2.4.2.9). Catalysed by uracil phosphoribosyltransferase: Tnap_0519.
* UMP => Uridine. UMP + H2O <=> Uridine + Orthophosphate (R00963, EC 3.1.3.5). Catalysed by 5'/3'-nucleotidase: Tnap_1144; 5'-nucleotidase / UDP-sugar diphosphatase: Tnap_0635.
* Uridine => UMP. ATP + Uridine <=> ADP + UMP (R00964, EC 2.7.1.48). Catalysed by uridine kinase: Tnap_0549.
* Uracil <=> Pseudouridine 5'-phosphate. Uracil + D-Ribose 5-phosphate <=> Pseudouridine 5'-phosphate + H2O (R01055, EC 4.2.1.70). Catalysed by pseudouridylate synthase: Tnap_1346.
* Uridine => UMP. UTP + Uridine <=> UDP + UMP (R00967). Catalysed by uridine kinase: Tnap_0549.
* Uridine => UMP. GTP + Uridine <=> GDP + UMP (R00968, EC 2.7.1.48). Catalysed by uridine kinase: Tnap_0549.
* Uridine => UMP. ITP + Uridine <=> IDP + UMP (R00970). Catalysed by uridine kinase: Tnap_0549.
* Uridine <=> Uracil. Uridine + Orthophosphate <=> Uracil + alpha-D-Ribose 1-phosphate (R01876, EC 2.4.2.2). Catalysed by pyrimidine-nucleoside phosphorylase: Tnap_1153.
* Uridine => UMP. dGTP + Uridine <=> dGDP + UMP (R01880). Catalysed by uridine kinase: Tnap_0549.
* Uridine => UMP. dTTP + Uridine <=> dTDP + UMP (R02097). Catalysed by uridine kinase: Tnap_0549.
* Uridine => UMP. dCTP + Uridine <=> dCDP + UMP (R02327). Catalysed by uridine kinase: Tnap_0549.
* Uridine => UMP. dUTP + Uridine <=> dUDP + UMP (R02332). Catalysed by uridine kinase: Tnap_0549.
* dUMP => dUDP. ATP + dUMP <=> ADP + dUDP (R02098, EC 2.7.4.9). Catalysed by dTMP kinase: Tnap_1666.
* dUMP => Deoxyuridine. dUMP + H2O <=> Deoxyuridine + Orthophosphate (R02102, EC 3.1.3.5). Catalysed by 5'/3'-nucleotidase: Tnap_1144; 5'-nucleotidase / UDP-sugar diphosphatase: Tnap_0635.
* Deoxyuridine => dUMP. ATP + Deoxyuridine <=> ADP + dUMP (R02099, EC 2.7.1.21). Catalysed by thymidine kinase: Tnap_0193.
* Deoxyuridine <=> Uracil. Deoxyuridine + Orthophosphate <=> Uracil + 2-Deoxy-D-ribose 1-phosphate (R02484, EC 2.4.2.2). Catalysed by pyrimidine-nucleoside phosphorylase: Tnap_1153.
* dTMP => Thymidine. dTMP + H2O <=> Thymidine + Orthophosphate (R01569, EC 3.1.3.5). Catalysed by 5'/3'-nucleotidase: Tnap_1144; 5'-nucleotidase / UDP-sugar diphosphatase: Tnap_0635.
* Thymidine => dTMP. ATP + Thymidine <=> ADP + dTMP (R01567, EC 2.7.1.21). Catalysed by thymidine kinase: Tnap_0193.
* Thymidine <=> Thymine + 2-Deoxy-D-ribose 1-phosphate. Thymidine + Orthophosphate <=> Thymine + 2-Deoxy-D-ribose 1-phosphate (R01570, EC 2.4.2.2). Catalysed by pyrimidine-nucleoside phosphorylase: Tnap_1153.
* dTTP => dTMP. dTTP + H2O <=> dTMP + Diphosphate (R11323, EC 3.6.1.9, 3.6.1.-). Catalysed by nucleoside triphosphate diphosphatase: Tnap_0014; nucleoside triphosphate pyrophosphatase: Tnap_1252.
* UTP => UMP. UTP + H2O <=> UMP + Diphosphate (R00662, EC 3.6.1.9, 3.6.1.-). Catalysed by nucleoside triphosphate diphosphatase: Tnap_0014; nucleoside triphosphate pyrophosphatase: Tnap_1252.
* UTP => dUTP. UTP + Formate <=> dUTP + CO2 + H2O (R11635, EC 1.1.98.6). Catalysed by ribonucleoside-triphosphate reductase (formate): Tnap_0176.
* CTP => CMP. CTP + H2O <=> CMP + Diphosphate (R00515, EC 3.6.1.9, 3.6.1.-). Catalysed by nucleoside triphosphate diphosphatase: Tnap_0014; nucleoside triphosphate pyrophosphatase: Tnap_1252.
* Cytosine <=> Cytidine. Cytidine + Orthophosphate <=> Cytosine + alpha-D-Ribose 1-phosphate (R02296, EC 2.4.2.2). Catalysed by pyrimidine-nucleoside phosphorylase: Tnap_1153.
* Cytidine => CMP. ATP + Cytidine <=> ADP + CMP (R00513, EC 2.7.1.48). Catalysed by uridine kinase: Tnap_0549.
* CMP => Cytidine. CMP + H2O <=> Cytidine + Orthophosphate (R00511, EC 3.1.3.5). Catalysed by 5'/3'-nucleotidase: Tnap_1144; 5'-nucleotidase / UDP-sugar diphosphatase: Tnap_0635.
* Cytidine => CMP. UTP + Cytidine <=> UDP + CMP (R00516). Catalysed by uridine kinase: Tnap_0549.
* CMP <=> CDP. ATP + CMP <=> ADP + CDP (R00512, EC 2.7.4.25). Catalysed by CMP/dCMP kinase: Tnap_1369.
* CDP => dCDP. dCDP + Thioredoxin disulfide + H2O <=> Thioredoxin + CDP (R02024, EC 1.17.4.1). Catalysed by ribonucleoside-diphosphate reductase alpha chain: Tnap_0748.
* dCMP => dUMP. dCMP + H2O <=> dUMP + Ammonia (R01663, EC 3.5.4.12). Catalysed by dCMP deaminase: Tnap_0196.
* dCMP => Deoxycytidine. dCMP + H2O <=> Deoxycytidine + Orthophosphate (R01664, EC 3.1.3.5). Catalysed by 5'/3'-nucleotidase: Tnap_1144; 5'-nucleotidase / UDP-sugar diphosphatase: Tnap_0635.
* dCMP <=> dCDP. ATP + dCMP <=> ADP + dCDP (R01665, EC 2.7.4.25). Catalysed by CMP/dCMP kinase: Tnap_1369.
* Deoxycytidine => Deoxyuridine. Deoxycytidine + H2O <=> Deoxyuridine + Ammonia (R02485, EC 3.5.4.5). Catalysed by cytidine deaminase: Tnap_0081.
* Cytidine => CMP. GTP + Cytidine <=> GDP + CMP (R00517, EC 2.7.1.48). Catalysed by uridine kinase: Tnap_0549.
* Cytidine => CMP. dATP + Cytidine <=> dADP + CMP (R01548). Catalysed by uridine kinase: Tnap_0549.
* Cytidine => Uridine. Cytidine + H2O <=> Uridine + Ammonia (R01878, EC 3.5.4.5). Catalysed by cytidine deaminase: Tnap_0081.
* Cytidine => CMP. dGTP + Cytidine <=> dGDP + CMP (R02091). Catalysed by uridine kinase: Tnap_0549.
* Cytidine => CMP. dCTP + Cytidine <=> dCDP + CMP (R02371). Catalysed by uridine kinase: Tnap_0549.
* Cytidine => CMP. dUTP + Cytidine <=> dUDP + CMP (R02372). Catalysed by uridine kinase: Tnap_0549.
* CTP => dCTP. CTP + Formate <=> dCTP + CO2 + H2O (R11636, EC 1.1.98.6). Catalysed by ribonucleoside-triphosphate reductase (formate): Tnap_0176.
* 3'-UMP => Uridine. 3'-UMP + H2O <=> Uridine + Orthophosphate (R01877, EC 3.1.3.6). Catalysed by 5'/3'-nucleotidase: Tnap_1144.
* 3'-CMP => Cytidine. 3'-CMP + H2O <=> Cytidine + Orthophosphate (R02370, EC 3.1.3.6). Catalysed by 5'/3'-nucleotidase: Tnap_1144.

Modules complete in this genome:
* De novo pyrimidine biosynthesis, glutamine (+ PRPP) => UMP (M00051)
